One subsystem of AGORA2 Clostridium sp 7 2 43FAA, a genome-scale metabolic model of Clostridium sp 7 2 43FAA, version 2.01: 8 reactions and 5 genes.

1. Formate Dehydrogenase, EC 1.2.1.2
   Formate + NAD+ → CO2 + NADH  (cytosol)
   Genes: 457396.3.peg.593

2. Glycolaldehyde Dehydrogenase, EC 1.2.1.21
   glycolaldehyde + H2O + NAD+ → glycolate + 2 H+ + NADH  (cytosol)

3. Glycolate oxidase, EC 1.1.3.15
   glycolate + O2 → glyoxylate + Hydrogen peroxide  (cytosol)
   Genes: 457396.3.peg.3247

4. Glyoxylate Oxidase
   glyoxylate + H2O + NAD+ → 2 H+ + NADH + oxalate(2-)  (cytosol)
   Genes: 457396.3.peg.942

5. Glycolate oxidase, EC 1.1.3.15
   glycolate + Ubiquinone-8 → glyoxylate + Ubiquinol-8  (cytosol)
   Genes: 457396.3.peg.3247

6. Glycolate oxidase, EC 1.1.3.15
   glycolate + Menaquinone 8 → glyoxylate + Menaquinol 8  (cytosol)
   Genes: 457396.3.peg.3247

7. Glycolate oxidase, EC 1.1.3.15
   2-Demethylmenaquinone 8 + glycolate → 2-Demethylmenaquinol 8 + glyoxylate  (cytosol)
   Genes: 457396.3.peg.3247

8. L(+)-tartrate dehydratase, EC 4.2.1.32
   L-tartrate → H2O + Oxaloacetate  (cytosol)
   Genes: 457396.3.peg.1341 and 457396.3.peg.1342

Subsystem: Glyoxylate and dicarboxylate metabolism